Organism: Brevibacillus gelatini. Proteins placed by automatic annotation (unreviewed entries).

Member: D-alanine--D-alanine ligase (EC 6.3.2.4). Genes: ddl (EDM57_09900, A0A3M8B2H0)
  2 D-alanine + ATP = D-alanyl-D-alanine + ADP + phosphate + H(+) [RHEA:11224]
Member: UDP-N-acetylmuramate dehydrogenase (EC 1.3.1.98). Genes: murB (EDM57_18200, A0A3M8ASB4)
  UDP-N-acetyl-alpha-D-muramate + NADP(+) = UDP-N-acetyl-3-O-(1-carboxyvinyl)-alpha-D-glucosamine + NADPH + H(+) [RHEA:12248]
Member: glutamate racemase (EC 5.1.1.3). Genes: racE (EDM57_16945, A0A3M8AT42)
  L-glutamate = D-glutamate [RHEA:12813]
Member: UDP-N-acetylmuramoyl-L-alanine--D-glutamate ligase (EC 6.3.2.9). Genes: murD (EDM57_18185, A0A3M8AS27)
  UDP-N-acetyl-alpha-D-muramoyl-L-alanine + D-glutamate + ATP = UDP-N-acetyl-alpha-D-muramoyl-L-alanyl-D-glutamate + ADP + phosphate + H(+) [RHEA:16429]
Member: UDP-N-acetylglucosamine 1-carboxyvinyltransferase (EC 2.5.1.7). Genes: murA (EDM57_18205, A0A3M8AS36), murA (EDM57_00475, A0A3M8BF69), murA (EDM57_00735, A0A3M8BFB6)
  phosphoenolpyruvate + UDP-N-acetyl-alpha-D-glucosamine = UDP-N-acetyl-3-O-(1-carboxyvinyl)-alpha-D-glucosamine + phosphate [RHEA:18681]
Member: UDP-N-acetylmuramate--L-alanine ligase (EC 6.3.2.8). Genes: murC (EDM57_17125, A0A3M8ATB9)
  UDP-N-acetyl-alpha-D-muramate + L-alanine + ATP = UDP-N-acetyl-alpha-D-muramoyl-L-alanine + ADP + phosphate + H(+) [RHEA:23372]
Member: UDP-N-acetylmuramoyl-L-alanyl-D-glutamate--2,6-diaminopimelate ligase (EC 6.3.2.13). Genes: murE (EDM57_18175, A0A3M8AS79)
  UDP-N-acetyl-alpha-D-muramoyl-L-alanyl-D-glutamate + meso-2,6-diaminopimelate + ATP = UDP-N-acetyl-alpha-D-muramoyl-L-alanyl-gamma-D-glutamyl-meso-2,6-diaminopimelate + ADP + phosphate + H(+) [RHEA:23676]
Member: UDP-N-acetylmuramoyl-tripeptide--D-alanyl-D-alanine ligase (EC 6.3.2.10). Genes: murF (EDM57_09895, A0A3M8B2H3)
  D-alanyl-D-alanine + UDP-N-acetyl-alpha-D-muramoyl-L-alanyl-gamma-D-glutamyl-meso-2,6-diaminopimelate + ATP = UDP-N-acetyl-alpha-D-muramoyl-L-alanyl-gamma-D-glutamyl-meso-2,6-diaminopimeloyl-D-alanyl-D-alanine + ADP + phosphate + H(+) [RHEA:28374]
Member: phospho-N-acetylmuramoyl-pentapeptide-transferase (EC 2.7.8.13). Genes: mraY (EDM57_18180, A0A3M8ATQ5)
  UDP-N-acetyl-alpha-D-muramoyl-L-alanyl-gamma-D-glutamyl-meso-2,6-diaminopimeloyl-D-alanyl-D-alanine + di-trans,octa-cis-undecaprenyl phosphate = di-trans,octa-cis-undecaprenyl diphospho-N-acetyl-alpha-D-muramoyl-L-alanyl-D-glutamyl-meso-2,6-diaminopimeloyl-D-alanyl-D-alanine + UMP [RHEA:28386]
Member: undecaprenyldiphospho-muramoylpentapeptide beta-N-acetylglucosaminyltransferase (EC 2.4.1.227). Genes: murG (EDM57_18195, A0A3M8AS21)
  di-trans,octa-cis-undecaprenyl diphospho-N-acetyl-alpha-D-muramoyl-L-alanyl-D-glutamyl-meso-2,6-diaminopimeloyl-D-alanyl-D-alanine + UDP-N-acetyl-alpha-D-glucosamine = di-trans,octa-cis-undecaprenyl diphospho-[N-acetyl-alpha-D-glucosaminyl-(1->4)]-N-acetyl-alpha-D-muramoyl-L-alanyl-D-glutamyl-meso-2,6-diaminopimeloyl-D-alanyl-D-alanine + UDP + H(+) [RHEA:31227]
Other members. Genes: EDM57_12950 (A0A3M8AY52), murJ (EDM57_11805, A0A3M8B0M0), EDM57_07640 (A0A3M8B6I2), EDM57_03165 (A0A3M8BAI4), amj (EDM57_00755, A0A3M8BDZ6)

Pathway: peptidoglycan biosynthesis (cell wall biogenesis) in Brevibacillus gelatini.
